Organism: Actinomadura litoris. Proteins placed by automatic annotation (unreviewed entries).

Sub-pathway: 7,8-dihydroneopterin triphosphate from GTP
Step 1 of 1: GTP cyclohydrolase I (EC 3.5.4.16). Genes: folE (GNZ18_03295, A0A7K1KTW0)
  GTP + H2O = 7,8-dihydroneopterin 3'-triphosphate + formate + H(+) [RHEA:17473]

Pathway: 7,8-dihydroneopterin triphosphate biosynthesis (cofactor biosynthesis) in Actinomadura litoris.
